Organism: Reinekea forsetii. Proteins placed by automatic annotation (unreviewed entries).

Member: glucosamine-1-phosphate N-acetyltransferase (EC 2.3.1.157); UDP-N-acetylglucosamine diphosphorylase (EC 2.7.7.23). Genes: glmU (REIFOR_00271, A0A2K8KKD5)
  alpha-D-glucosamine 1-phosphate + acetyl-CoA = N-acetyl-alpha-D-glucosamine 1-phosphate + CoA + H(+) [RHEA:13725]
  N-acetyl-alpha-D-glucosamine 1-phosphate + UTP + H(+) = UDP-N-acetyl-alpha-D-glucosamine + diphosphate [RHEA:13509]
Member: UDP-3-O-(3-hydroxymyristoyl)glucosamine N-acyltransferase (EC 2.3.1.191). Genes: lpxD (REIFOR_00945, A0A2K8KN53)
  a UDP-3-O-[(3R)-3-hydroxyacyl]-alpha-D-glucosamine + a (3R)-hydroxyacyl-[ACP] = a UDP-2-N,3-O-bis[(3R)-3-hydroxyacyl]-alpha-D-glucosamine + holo-[ACP] + H(+) [RHEA:53836]
Member: lipid-A-disaccharide synthase (EC 2.4.1.182). Genes: lpxB (REIFOR_00948, A0A2K8KMQ4)
  a lipid X + a UDP-2-N,3-O-bis[(3R)-3-hydroxyacyl]-alpha-D-glucosamine = a lipid A disaccharide + UDP + H(+) [RHEA:67828]

Pathway: LPS lipid A biosynthesis (bacterial outer membrane biogenesis) in Reinekea forsetii.
